# Vesicle trafficking > post-Golgi trafficking > vesicle tethering > TRAPP-II complex-specific components > component TRS120/VAN4

Organism: Tripterygium wilfordii
Source: MapMan bin assignment (PLAZA 5.0)

Genes assigned to this bin (1):
- TWI63G0229

Identifier: 22.3.4.6.1
Parent bin: Vesicle trafficking > post-Golgi trafficking > vesicle tethering > TRAPP-II complex-specific components
